Organism: Elaeis guineensis
Source: MapMan bin assignment (PLAZA 5.0)

Genes assigned to this bin (3):
- p5.00_sc00002_p0049
- p5.00_sc00075_p0034
- p5.00_sc00119_p0028

MapMan bin: Photosynthesis > calvin cycle > phosphoribulokinase
Identifier: 1.2.11
Parent bin: Photosynthesis > calvin cycle
